AGORA2 Cardiobacterium hominis 612 ETAR 1001 5485 127101: Pyrimidine synthesis
Organism: Cardiobacterium hominis 612 ETAR 1001 5485 127101
9 reactions and 15 genes.

1. Carbamoyl-Phosphate Synthase (Glutamine-Hydrolysing), EC 6.3.5.5
   2 ATP + L-glutamine + Water + Bicarbonate => 2 ADP + Carbamoyl phosphate + L-glutamate + 2 proton + hydrogenphosphate  (cytosol)
   Genes: ADB55_RS06265 and ADB55_RS06230

2. aspartate carbamoyltransferase, EC 2.1.3.2
   L-aspartate + Carbamoyl phosphate => N-Carbamoyl-L-aspartate + proton + hydrogenphosphate  (cytosol)
   Genes: ADB55_RS00570

3. Dihydroorotase, EC 3.5.2.3
   (S)-dihydroorotate + Water <=> N-Carbamoyl-L-aspartate + proton  (cytosol)
   Genes: ADB55_RS02565

4. CTP Synthase (Glutamine), EC 6.3.4.2
   ATP + L-glutamine + Water + UTP => ADP + CTP + L-glutamate + 2 proton + hydrogenphosphate  (cytosol)
   Genes: ADB55_RS08435

5. dihydoorotic acid dehydrogenase (quinone8), EC 1.3.5.2
   (S)-dihydroorotate + Ubiquinone-8 => Orotate + Ubiquinol-8  (cytosol)
   Genes: ADB55_RS09800

6. Orotidine-5-phosphate pyrophosphate phosphoribosyltransferase, EC 2.4.2.10
   Orotate + 5-Phospho-alpha-D-ribose 1-diphosphate => Orotidine 5-phosphate + Diphosphate  (cytosol)
   Genes: ADB55_RS09215

7. Orotidine-5-Phosphate Decarboxylase, EC 4.1.1.23
   proton + Orotidine 5-phosphate => Carbon dioxide + UMP  (cytosol)
   Genes: ADB55_RS11700

8. dihydroorotic acid (menaquinone-8), EC 1.3.5.2
   (S)-dihydroorotate + Menaquinone 8 => Menaquinol 8 + Orotate  (cytosol)
   Genes: ADB55_RS09800

9. yUMP synthetase, EC 4.2.1.70
   alpha-D-Ribose 5-phosphate + uracil <=> Water + Pseudouridine 5-phosphate  (cytosol)
   Genes: (ADB55_RS05975 and ADB55_RS01900) or (unknown gene and ADB55_RS04590 and ADB55_RS01610 and ADB55_RS05285 and ADB55_RS08055 and ADB55_RS04840)